DUSP10: predicted functional interactions
Reactome functional interaction network. Organism: Homo sapiens.

- DUSP10 has a predicted functional interaction (classifier score) with DUSP1 (0.88), DUSP16 (0.91), DUSP3 (0.89), DUSP4 (0.89), DUSP7 (0.89), DUSP8 (0.89), DUSP9 (0.88), MAPK1 (0.91), MAPK10 (0.91).